Tricarboxylic acid cycle in Enterococcus hermanniensis

Class: Carbohydrate metabolism. Proteins placed by automatic annotation (unreviewed entries).

Sub-pathway: (S)-malate from fumarate
Step 1 of 1: fumarate hydratase (EC 4.2.1.2). Genes: fumC (RV04_GL000377, A0A1L8TS70)
  (S)-malate = fumarate + H2O [RHEA:12460]
